A KEGG organism pathway
Organism: Ipomoea triloba (trilobed morning glory) (Eukaryotes > Plants > Eudicots > Morning-glory family)
Genes are placed on KEGG's reference pathway by orthology. The organism may not use every step.

[Reactions]
  Long-chain aldehyde => Alkane. Long-chain aldehyde <=> Alkane + CO (R09466, EC 4.1.99.5). Catalysed by aldehyde decarbonylase: 116017410, 116027583, 116014996, 116015011.
  Hexadecanoic acid => 16-Hydroxypalmitate. Hexadecanoic acid + [Reduced NADPH---hemoprotein reductase] + Oxygen <=> 16-Hydroxypalmitate + [Oxidized NADPH---hemoprotein reductase] + H2O (R09451, EC 1.14.14.80, 1.14.-.-). Catalysed by fatty acid omega-hydroxylase: 116014959; long-chain fatty acid omega-monooxygenase: 116026175.
  Feruloyl-CoA + 16-Hydroxypalmitate => 16-Feruloyloxypalmitate. Feruloyl-CoA + 16-Hydroxypalmitate <=> CoA + 16-Feruloyloxypalmitate (R09106, EC 2.3.1.188). Catalysed by omega-hydroxypalmitate O-feruloyl transferase: 116009126.
  16-Hydroxypalmitate <=> 16-Oxopalmitate (R09448, EC 1.1.-.-). Catalysed by fatty acid omega-hydroxy dehydrogenase: 116009890.
  16-Hydroxypalmitate => 10,16-Dihydroxyhexadecanoic acid. 16-Hydroxypalmitate + NADPH + Oxygen + H+ <=> 10,16-Dihydroxyhexadecanoic acid + NADP+ + H2O (R09460, EC 1.14.-.-). Catalysed by cytochrome P450 family 77 subfamily A: 115998203, 116014250, 116028348.
  (9Z)-Octadecenoic acid => 18-Hydroxyoleate. (9Z)-Octadecenoic acid + [Reduced NADPH---hemoprotein reductase] + Oxygen <=> 18-Hydroxyoleate + [Oxidized NADPH---hemoprotein reductase] + H2O (R09452, EC 1.14.14.80). Catalysed by long-chain fatty acid omega-monooxygenase: 116015551; long-chain fatty acid omega-monooxygenase: 116026175.
  18-Hydroxyoleate <=> 18-Oxooleate (R09455, EC 1.1.-.-). Catalysed by fatty acid omega-hydroxy dehydrogenase: 116009890.
  18-Hydroxyoleate => 9,10-Epoxy-18-hydroxystearate. 18-Hydroxyoleate + Lipid hydroperoxide <=> 9,10-Epoxy-18-hydroxystearate + Alcohol (R09463, EC 1.11.2.3). Catalysed by peroxygenase: 116016778, 116017741, 116017869, 116024006, 116024007, 116024663, 116015881.
  Docosanoic acid => 22-Hydroxydocosanoate. Docosanoic acid + NADPH + Oxygen + H+ <=> 22-Hydroxydocosanoate + NADP+ + H2O (R09454, EC 1.14.-.-). Catalysed by fatty acid omega-hydroxylase: 116004206.
  22-Hydroxydocosanoate <=> 22-Oxodocosanoate (R09456, EC 1.1.-.-). Catalysed by fatty acid omega-hydroxy dehydrogenase: 116009890.
  (9Z)-Octadecenoic acid => 9,10-Epoxystearate. (9Z)-Octadecenoic acid + Lipid hydroperoxide <=> 9,10-Epoxystearate + Alcohol (R09462, EC 1.11.2.3). Catalysed by peroxygenase: 116016778, 116017741, 116017869, 116024006, 116024007, 116024663, 116015881.
  9,10-Epoxystearate => 9,10-Epoxy-18-hydroxystearate. 9,10-Epoxystearate + NADPH + Oxygen + H+ <=> 9,10-Epoxy-18-hydroxystearate + NADP+ + H2O (R09453, EC 1.14.-.-). Catalysed by fatty acid omega-hydroxylase: 116003904, 116004247, 116014716, 116016355.
  Long-chain acyl-CoA <=> Wax ester (R09474, EC 2.3.1.20). Catalysed by diacylglycerol/phytol O-acyltransferase: 116031802, 116022683, 116007497.
  Long-chain acyl-CoA => Long-chain alcohol. Long-chain acyl-CoA + 2 NADPH + 2 H+ <=> Long-chain alcohol + 2 NADP+ + CoA (R10104, EC 1.2.1.84). Catalysed by alcohol-forming fatty acyl-CoA reductase: 116016625, 116016628, 116030469, 116004938, 116024543, 116024753.

Name of this pathway: Cutin, suberine and wax biosynthesis - Ipomoea triloba (trilobed morning glory)
KEGG pathway itr00073
Class: Metabolism > Lipid metabolism
